Organism: Anaerohalosphaera lusitana. Proteins placed by automatic annotation (unreviewed entries).

Member: glucuronate isomerase (EC 5.3.1.12). Genes: uxaC (STSP2_01791, A0A1U9NL07)
  D-glucuronate = D-fructuronate [RHEA:13049]
  aldehydo-D-galacturonate = keto-D-tagaturonate [RHEA:27702]

Pathway: pentose and glucuronate interconversion (carbohydrate metabolism) in Anaerohalosphaera lusitana.
